A KEGG organism pathway
Organism: Primulina huaijiensis (Eukaryotes > Plants > Eudicots > African violet family)
Genes are placed on KEGG's reference pathway by orthology. The organism may not use every step.
Only part of this genome's gene assignments is listed here.

## Genes
140959728: chlorophyll a-b binding protein 3C, chloroplastic [K08912]
140964339: chlorophyll a-b binding protein 3, chloroplastic [K08912]
140976899: chlorophyll a-b binding protein 1B, chloroplastic [K08912]
140984261: light-harvesting complex II chlorophyll a/b binding protein 2 [K08913]
140975048: light-harvesting complex II chlorophyll a/b binding protein 5 [K08916]
140960297: chlorophyll a-b binding protein CP24 10A, chloroplastic [K08917]
140961937: light-harvesting complex II chlorophyll a/b binding protein 7 [K14172]

The pathway described above: Photosynthesis - antenna proteins - Primulina huaijiensis
KEGG pathway phua00196
Class: Metabolism > Energy metabolism

The chlorophyll-binding subunits of photosystems I and II are internal antenna light-harvesting proteins of oxygenic photosynthesis. The antenna proteins that exist in phycobilisomes in cyanobacteria and light-harvesting chlorophyll protein complexes in green plants act as peripheral antenna systems, enabling more efficient absorption of light energy.
